Organism: Candidatus Cloacimonas acidaminivorans str. Evry. Proteins placed by automatic annotation (unreviewed entries).

Sub-pathway: L-glutamate from L-proline
Step 2 of 2: L-glutamate gamma-semialdehyde dehydrogenase (EC 1.2.1.88). Genes: rocA (CLOAM1154, B0VI45)
  L-glutamate 5-semialdehyde + NAD(+) + H2O = L-glutamate + NADH + 2 H(+) [RHEA:30235]

Pathway: L-proline degradation into L-glutamate (amino-acid degradation) in Candidatus Cloacimonas acidaminivorans str. Evry.
